Organism: Weissella cibaria. Proteins placed by automatic annotation (unreviewed entries).

Sub-pathway: N(2)-acetyl-L-ornithine from L-glutamate
Step 1 of 4: amino-acid N-acetyltransferase (EC 2.3.1.1); glutamate N-acetyltransferase (EC 2.3.1.35). Genes: argJ (QX99_00077, A0A0D1JMU1)
  L-glutamate + acetyl-CoA = N-acetyl-L-glutamate + CoA + H(+) [RHEA:24292]
  N(2)-acetyl-L-ornithine + L-glutamate = N-acetyl-L-glutamate + L-ornithine [RHEA:15349]
Step 3 of 4: N-acetyl-gamma-glutamyl-phosphate reductase (EC 1.2.1.38). Genes: argC (QX99_00076, A0A0D1LVL6)
  N-acetyl-L-glutamate 5-semialdehyde + phosphate + NADP(+) = N-acetyl-L-glutamyl 5-phosphate + NADPH + H(+) [RHEA:21588]

Sub-pathway: carbamoyl phosphate from bicarbonate
Step 1 of 1: carbamoyl-phosphate synthase (glutamine-hydrolyzing) (EC 6.3.5.5). Genes: carA_2 (QX99_01413, A0A0D1LI64), carA_1 (QX99_00081, A0A0D1LVM3), carA_3 (QX99_02068, A0A0D1M287)
  hydrogencarbonate + L-glutamine + 2 ATP + H2O = carbamoyl phosphate + L-glutamate + 2 ADP + phosphate + 2 H(+) [RHEA:18633]
  L-glutamine + H2O = L-glutamate + NH4(+) [RHEA:15889]
Step 1 of 1: carbamoyl-phosphate synthase (glutamine-hydrolyzing) (EC 6.3.5.5); carbamoyl-phosphate synthase (ammonia) (EC 6.3.4.16). Genes: carB_1 (QX99_00082, A0A0D1JMU9), carB_2 (QX99_01414, A0A0D1LW54)
  hydrogencarbonate + L-glutamine + 2 ATP + H2O = carbamoyl phosphate + L-glutamate + 2 ADP + phosphate + 2 H(+) [RHEA:18633]
  hydrogencarbonate + NH4(+) + 2 ATP = carbamoyl phosphate + 2 ADP + phosphate + 2 H(+) [RHEA:18029]

Sub-pathway: L-arginine from L-ornithine and carbamoyl phosphate
Step 2 of 3: argininosuccinate synthase (EC 6.3.4.5). Genes: argG (QX99_00074, A0A0D1M3S6)
  L-citrulline + L-aspartate + ATP = 2-(N(omega)-L-arginino)succinate + AMP + diphosphate + H(+) [RHEA:10932]
Step 3 of 3: argininosuccinate lyase (EC 4.3.2.1). Genes: argH1 (QX99_00075, A0A0D1M3E3)
  2-(N(omega)-L-arginino)succinate = fumarate + L-arginine [RHEA:24020]

Not placed at a step:
Other members. Genes: argR_1 (QX99_00949, A0A0D1JIK3), argR_2 (QX99_01090, A0A0D1KEF2)

Pathway: L-arginine biosynthesis (amino-acid biosynthesis) in Weissella cibaria.
